# Zpz_sc00060.1.g00440.1.sm.mk targets (part 2 of 5)

Organism: Zoysia pacifica
Source: PlantRegMap
Method: promoter motif matches that lie in conserved elements or pass the FunTFBS conservation filter

Targets with a motif in a conserved element, continued:
Zpz_sc00099.1.g00170.1.sm.mk, Zpz_sc00053.1.g00250.1.am.mkhc, Zpz_sc00052.1.g00020.1.sm.mk, Zpz_sc03722.1.g00010.1.am.mk, Zpz_sc02026.1.g00070.1.am.mkhc, Zpz_sc01216.1.g00150.1.am.mk, Zpz_sc01469.1.g00020.1.sm.mk, Zpz_sc00822.1.g00030.1.sm.mkhc, Zpz_sc00182.1.g00030.1.sm.mkhc, Zpz_sc03513.1.g00020.1.es.mkhc, Zpz_sc01032.1.g00110.1.sm.mkhc, Zpz_sc00664.1.g00040.1.am.mk, Zpz_sc02443.1.g00010.1.am.mk, Zpz_sc00829.1.g00150.1.sm.mkhc, Zpz_sc00130.1.g00290.1.sm.mk, Zpz_sc01882.1.g00090.1.am.mkhc, Zpz_sc00171.1.g00670.1.sm.mk, Zpz_sc00187.1.g00400.1.am.mk, Zpz_sc00036.1.g00450.1.am.mkhc, Zpz_sc00414.1.g00130.1.sm.mkhc, Zpz_sc04378.1.g00030.1.sm.mkhc, Zpz_sc00632.1.g00040.1.sm.mk, Zpz_sc00350.1.g00050.1.sm.mk, Zpz_sc00031.1.g00770.1.sm.mk, Zpz_sc00645.1.g00290.1.sm.mk,
Zpz_sc04830.1.g00010.1.sm.mkhc, Zpz_sc00262.1.g00040.1.sm.mk, Zpz_sc00445.1.g00250.1.sm.mk, Zpz_sc00449.1.g00070.1.sm.mkhc, Zpz_sc00531.1.g00200.1.sm.mkhc, Zpz_sc00418.1.g00010.1.am.mk, Zpz_sc03525.1.g00030.1.sm.mkhc, Zpz_sc01294.1.g00030.1.am.mk, Zpz_sc00385.1.g00570.1.sm.mk, Zpz_sc00365.1.g00170.1.sm.mkhc, Zpz_sc01134.1.g00100.1.am.mk, Zpz_sc00706.1.g00040.1.sm.mkhc, Zpz_sc00321.1.g00130.1.am.mk, Zpz_sc00030.1.g00730.1.am.mk, Zpz_sc00168.1.g00700.1.sm.mkhc, Zpz_sc01870.1.g00050.1.am.mk, Zpz_sc03753.1.g00010.1.am.mk, Zpz_sc00005.1.g00390.1.am.mkhc, Zpz_sc00373.1.g00290.1.sm.mkhc, Zpz_sc00007.1.g01640.1.sm.mkhc, Zpz_sc01536.1.g00090.1.sm.mk, Zpz_sc02958.1.g00010.1.sm.mkhc, Zpz_sc00691.1.g00100.1.sm.mkhc, Zpz_sc00482.1.g00100.1.sm.mk, Zpz_sc04088.1.g00020.1.am.mk,
Zpz_sc00940.1.g00230.1.sm.mk, Zpz_sc00814.1.g00130.1.sm.mkhc, Zpz_sc00237.1.g00600.1.am.mk, Zpz_sc00209.1.g00450.1.sm.mkhc, Zpz_sc04850.1.g00010.1.sm.mkhc, Zpz_sc02218.1.g00080.1.am.mkhc, Zpz_sc02676.1.g00130.1.sm.mkhc, Zpz_sc00017.1.g00100.1.sm.mk, Zpz_sc00187.1.g00120.1.sm.mk, Zpz_sc02716.1.g00100.1.am.mk, Zpz_sc00058.1.g00080.1.sm.mkhc, Zpz_sc00017.1.g00360.1.sm.mkhc, Zpz_sc00168.1.g00360.1.sm.mk, Zpz_sc01025.1.g00190.1.sm.mkhc, Zpz_sc00448.1.g00220.1.sm.mk, Zpz_sc00584.1.g00120.1.sm.mk, Zpz_sc00524.1.g00160.1.sm.mk, Zpz_sc00419.1.g00220.1.am.mk, Zpz_sc02092.1.g00160.1.am.mk, Zpz_sc00374.1.g00320.1.am.mk, Zpz_sc00111.1.g00290.1.sm.mk, Zpz_sc00135.1.g00300.1.am.mk, Zpz_sc01382.1.g00150.1.am.mk, Zpz_sc00327.1.g00240.1.sm.mkhc, Zpz_sc01416.1.g00090.1.sm.mkhc,
Zpz_sc02442.1.g00150.1.am.mk, Zpz_sc03887.1.g00010.1.am.mk, Zpz_sc00807.1.g00090.1.sm.mk, Zpz_sc00529.1.g00260.1.am.mk, Zpz_sc00563.1.g00360.1.am.mk, Zpz_sc00676.1.g00190.1.am.mkhc, Zpz_sc02071.1.g00090.1.am.mkhc, Zpz_sc01982.1.g00050.1.sm.mkhc, Zpz_sc01771.1.g00110.1.sm.mkhc, Zpz_sc00090.1.g00660.1.am.mk, Zpz_sc00200.1.g00310.1.sm.mk, Zpz_sc00090.1.g00190.1.am.mk, Zpz_sc02446.1.g00090.1.am.mk, Zpz_sc03185.1.g00020.1.es.mkhc, Zpz_sc04331.1.g00020.1.sm.mkhc, Zpz_sc01006.1.g00200.1.sm.mk, Zpz_sc00385.1.g00130.1.am.mk, Zpz_sc01373.1.g00020.1.sm.mkhc, Zpz_sc03126.1.g00030.1.sm.mkhc, Zpz_sc00052.1.g00300.1.am.mkhc, Zpz_sc00286.1.g00370.1.am.mkhc, Zpz_sc00690.1.g00230.1.sm.mkhc, Zpz_sc00948.1.g00190.1.am.mk, Zpz_sc00908.1.g00240.1.sm.mk, Zpz_sc02851.1.g00120.1.sm.mk,
Zpz_sc03355.1.g00010.1.am.mk, Zpz_sc01224.1.g00130.1.am.mk, Zpz_sc00948.1.g00050.1.sm.mkhc, Zpz_sc01417.1.g00220.1.sm.mk, Zpz_sc05112.1.g00030.1.am.mk, Zpz_sc03825.1.g00020.1.am.mk, Zpz_sc01047.1.g00140.1.am.mk, Zpz_sc00469.1.g00020.1.am.mk, Zpz_sc04301.1.g00010.1.am.mk, Zpz_sc02764.1.g00030.1.am.mk, Zpz_sc00113.1.g00580.1.sm.mk, Zpz_sc00440.1.g00030.1.sm.mkhc, Zpz_sc01104.1.g00180.1.sm.mkhc, Zpz_sc00697.1.g00410.1.sm.mkhc, Zpz_sc00883.1.g00120.1.sm.mk, Zpz_sc01370.1.g00080.1.sm.mkhc, Zpz_sc01012.1.g00140.1.am.mk, Zpz_sc00013.1.g00390.1.sm.mkhc, Zpz_sc01708.1.g00030.1.am.mk, Zpz_sc00257.1.g00270.1.am.mk, Zpz_sc00109.1.g00010.1.sm.mkhc, Zpz_sc04639.1.g00050.1.sm.mkhc, Zpz_sc00546.1.g00200.1.sm.mkhc, Zpz_sc00543.1.g00300.1.am.mk, Zpz_sc01212.1.g00030.1.sm.mk,
Zpz_sc01454.1.g00190.1.sm.mk, Zpz_sc00103.1.g00620.1.sm.mkhc, Zpz_sc00435.1.g00360.1.sm.mkhc, Zpz_sc00725.1.g00280.1.sm.mkhc, Zpz_sc02845.1.g00070.1.am.mkhc, Zpz_sc00208.1.g00110.1.sm.mk, Zpz_sc02444.1.g00020.1.sm.mkhc, Zpz_sc00157.1.g00720.1.am.mk, Zpz_sc00086.1.g00700.1.sm.mkhc, Zpz_sc00926.1.g00040.1.sm.mkhc, Zpz_sc00385.1.g00300.1.am.mk, Zpz_sc01966.1.g00110.1.am.mk, Zpz_sc01602.1.g00170.1.sm.mk, Zpz_sc00475.1.g00140.1.am.mk, Zpz_sc01888.1.g00100.1.am.mk, Zpz_sc00650.1.g00110.1.sm.mkhc, Zpz_sc02356.1.g00020.1.am.mk, Zpz_sc02451.1.g00090.1.sm.mkhc, Zpz_sc02025.1.g00060.1.am.mk, Zpz_sc01828.1.g00060.1.sm.mkhc, Zpz_sc00745.1.g00250.1.sm.mkhc, Zpz_sc03052.1.g00030.1.sm.mkhc, Zpz_sc03060.1.g00090.1.am.mk, Zpz_sc01277.1.g00040.1.sm.mkhc, Zpz_sc00013.1.g00100.1.sm.mkhc,
Zpz_sc00124.1.g00440.1.sm.mk, Zpz_sc00777.1.g00040.1.sm.mkhc, Zpz_sc01309.1.g00040.1.sm.mk, Zpz_sc00095.1.g00730.1.sm.mkhc, Zpz_sc00528.1.g00170.1.sm.mkhc, Zpz_sc01808.1.g00040.1.es.mkhc, Zpz_sc00623.1.g00120.1.es.mkhc, Zpz_sc00844.1.g00070.1.am.mkhc, Zpz_sc00069.1.g00670.1.am.mkhc, Zpz_sc00244.1.g00260.1.am.mk, Zpz_sc00039.1.g00080.1.am.mk, Zpz_sc00017.1.g00460.1.sm.mk, Zpz_sc00263.1.g00040.1.sm.mkhc, Zpz_sc02025.1.g00080.1.sm.mkhc, Zpz_sc02047.1.g00030.1.sm.mkhc, Zpz_sc04131.1.g00020.1.sm.mk, Zpz_sc00461.1.g00300.1.sm.mkhc, Zpz_sc03534.1.g00090.1.sm.mkhc, Zpz_sc00819.1.g00090.1.sm.mkhc, Zpz_sc00007.1.g00600.1.sm.mk, Zpz_sc01860.1.g00020.1.sm.mkhc, Zpz_sc01255.1.g00020.1.sm.mkhc, Zpz_sc01696.1.g00140.1.am.mk, Zpz_sc02066.1.g00070.1.sm.mkhc, Zpz_sc01680.1.g00070.1.am.mk,
Zpz_sc00692.1.g00050.1.am.mk, Zpz_sc00079.1.g00400.1.am.mk, Zpz_sc01241.1.g00240.1.sm.mkhc, Zpz_sc00053.1.g00200.1.sm.mk, Zpz_sc01694.1.g00020.1.sm.mkhc, Zpz_sc02954.1.g00020.1.am.mk, Zpz_sc04592.1.g00020.1.sm.mkhc, Zpz_sc01458.1.g00080.1.am.mk, Zpz_sc00926.1.g00010.1.am.mk, Zpz_sc00879.1.g00060.1.sm.mkhc, Zpz_sc02366.1.g00070.1.sm.mk, Zpz_sc02804.1.g00110.1.es.mkhc, Zpz_sc01096.1.g00100.1.sm.mk, Zpz_sc00596.1.g00280.1.sm.mk, Zpz_sc00900.1.g00180.1.am.mkhc, Zpz_sc00892.1.g00090.1.sm.mkhc, Zpz_sc01296.1.g00190.1.sm.mk, Zpz_sc03383.1.g00040.1.am.mkhc, Zpz_sc00480.1.g00260.1.sm.mkhc, Zpz_sc03134.1.g00020.1.am.mk, Zpz_sc00002.1.g00780.1.sm.mkhc, Zpz_sc00039.1.g00090.1.sm.mk, Zpz_sc00055.1.g00740.1.sm.mkhc, Zpz_sc01801.1.g00090.1.am.mkhc, Zpz_sc01705.1.g00050.1.sm.mk,
Zpz_sc00435.1.g00430.1.sm.mkhc, Zpz_sc01188.1.g00170.1.am.mk, Zpz_sc00306.1.g00180.1.sm.mk, Zpz_sc01221.1.g00200.1.sm.mk, Zpz_sc02102.1.g00140.1.am.mk, Zpz_sc00028.1.g00270.1.sm.mk, Zpz_sc00281.1.g00140.1.am.mk, Zpz_sc00074.1.g00690.1.sm.mk, Zpz_sc00034.1.g00130.1.sm.mk, Zpz_sc00341.1.g00340.1.am.mk, Zpz_sc00020.1.g00610.1.sm.mkhc, Zpz_sc01844.1.g00020.1.am.mk, Zpz_sc01482.1.g00020.1.sm.mkhc, Zpz_sc00245.1.g00320.1.sm.mkhc, Zpz_sc00928.1.g00110.1.am.mk, Zpz_sc00358.1.g00230.1.sm.mkhc, Zpz_sc00576.1.g00060.1.sm.mkhc, Zpz_sc01177.1.g00020.1.am.mk, Zpz_sc00839.1.g00130.1.sm.mkhc, Zpz_sc00010.1.g00460.1.sm.mkhc, Zpz_sc01202.1.g00120.1.sm.mk, Zpz_sc00868.1.g00120.1.am.mkhc, Zpz_sc00089.1.g00090.1.am.mkhc, Zpz_sc02679.1.g00050.1.am.mk, Zpz_sc01309.1.g00100.1.am.mk,
Zpz_sc00339.1.g00340.1.sm.mkhc, Zpz_sc01205.1.g00250.1.am.mk, Zpz_sc03981.1.g00060.1.sm.mk, Zpz_sc00032.1.g00470.1.am.mk, Zpz_sc00900.1.g00190.1.am.mk, Zpz_sc02445.1.g00010.1.sm.mk, Zpz_sc00766.1.g00120.1.sm.mk, Zpz_sc00792.1.g00060.1.sm.mk, Zpz_sc00931.1.g00270.1.am.mk, Zpz_sc00031.1.g01170.1.am.mk, Zpz_sc00096.1.g00020.1.sm.mkhc, Zpz_sc01020.1.g00130.1.am.mkhc, Zpz_sc00918.1.g00090.1.am.mk, Zpz_sc03672.1.g00010.1.sm.mk, Zpz_sc02883.1.g00010.1.sm.mkhc, Zpz_sc01396.1.g00010.1.sm.mk, Zpz_sc00298.1.g00420.1.am.mk, Zpz_sc00055.1.g00240.1.am.mkhc, Zpz_sc00619.1.g00130.1.am.mk, Zpz_sc01968.1.g00090.1.am.mk, Zpz_sc00200.1.g00360.1.am.mk, Zpz_sc00234.1.g00360.1.sm.mkhc, Zpz_sc01055.1.g00200.1.sm.mkhc, Zpz_sc00315.1.g00050.1.sm.mkhc, Zpz_sc00027.1.g00270.1.sm.mkhc,
Zpz_sc00039.1.g00780.1.sm.mkhc, Zpz_sc01686.1.g00030.1.am.mkhc, Zpz_sc00088.1.g00510.1.am.mk, Zpz_sc03995.1.g00020.1.am.mk, Zpz_sc00261.1.g00020.1.am.mk, Zpz_sc05021.1.g00010.1.sm.mk, Zpz_sc04136.1.g00050.1.am.mk, Zpz_sc00220.1.g00320.1.sm.mk, Zpz_sc00782.1.g00270.1.sm.mkhc, Zpz_sc01229.1.g00130.1.am.mk, Zpz_sc01230.1.g00210.1.am.mk, Zpz_sc02073.1.g00080.1.sm.mkhc, Zpz_sc00197.1.g00490.1.am.mk, Zpz_sc00127.1.g00470.1.sm.mkhc, Zpz_sc00130.1.g00140.1.sm.mk, Zpz_sc00972.1.g00030.1.am.mk, Zpz_sc00756.1.g00030.1.am.mk, Zpz_sc00998.1.g00080.1.am.mk, Zpz_sc00017.1.g00720.1.am.mk, Zpz_sc00110.1.g00030.1.sm.mkhc, Zpz_sc00314.1.g00450.1.am.mk, Zpz_sc04639.1.g00040.1.am.mk, Zpz_sc04499.1.g00030.1.am.mk, Zpz_sc00110.1.g00520.1.am.mk, Zpz_sc03008.1.g00010.1.sm.mk,
Zpz_sc04074.1.g00060.1.am.mk, Zpz_sc02410.1.g00080.1.sm.mkhc, Zpz_sc00559.1.g00180.1.sm.mkhc, Zpz_sc01202.1.g00130.1.sm.mkhc, Zpz_sc00482.1.g00160.1.sm.mkhc, Zpz_sc01551.1.g00100.1.am.mk, Zpz_sc00863.1.g00090.1.sm.mk, Zpz_sc00003.1.g02170.1.am.mk, Zpz_sc03998.1.g00050.1.am.mk, Zpz_sc01341.1.g00090.1.sm.mk, Zpz_sc00026.1.g00060.1.sm.mkhc, Zpz_sc00346.1.g00330.1.sm.mkhc, Zpz_sc00412.1.g00270.1.sm.mkhc, Zpz_sc00452.1.g00020.1.sm.mk, Zpz_sc00171.1.g00500.1.sm.mkhc, Zpz_sc00817.1.g00250.1.sm.mkhc, Zpz_sc00003.1.g02180.1.am.mk, Zpz_sc02159.1.g00140.1.am.mk, Zpz_sc05006.1.g00020.1.am.mk, Zpz_sc00282.1.g00020.1.sm.mk, Zpz_sc01842.1.g00040.1.sm.mkhc, Zpz_sc00684.1.g00090.1.sm.mkhc, Zpz_sc00086.1.g00430.1.am.mk, Zpz_sc00780.1.g00210.1.am.mk, Zpz_sc00289.1.g00360.1.es.mkhc,
Zpz_sc02446.1.g00100.1.sm.mk, Zpz_sc00537.1.g00180.1.sm.mkhc, Zpz_sc00868.1.g00100.1.es.mkhc, Zpz_sc00001.1.g00030.1.sm.mk, Zpz_sc04515.1.g00050.1.sm.mkhc, Zpz_sc01441.1.g00100.1.sm.mk, Zpz_sc03587.1.g00010.1.sm.mk, Zpz_sc00511.1.g00090.1.sm.mk, Zpz_sc00140.1.g00090.1.am.mk, Zpz_sc02100.1.g00070.1.sm.mkhc, Zpz_sc00039.1.g00650.1.sm.mkhc, Zpz_sc00947.1.g00100.1.am.mkhc, Zpz_sc00086.1.g00750.1.am.mk, Zpz_sc02547.1.g00020.1.sm.mkhc, Zpz_sc00017.1.g00150.1.sm.mkhc, Zpz_sc02171.1.g00090.1.sm.mk, Zpz_sc00036.1.g00110.1.am.mk, Zpz_sc00733.1.g00180.1.sm.mkhc, Zpz_sc00161.1.g00070.1.sm.mk, Zpz_sc00865.1.g00310.1.am.mk, Zpz_sc01592.1.g00050.1.am.mkhc, Zpz_sc00937.1.g00180.1.sm.mkhc, Zpz_sc00526.1.g00250.1.am.mk, Zpz_sc02735.1.g00040.1.sm.mkhc, Zpz_sc00645.1.g00170.1.am.mk,
Zpz_sc00461.1.g00080.1.am.mk, Zpz_sc03246.1.g00060.1.am.mk, Zpz_sc00291.1.g00290.1.sm.mkhc, Zpz_sc00012.1.g00770.1.sm.mkhc, Zpz_sc00281.1.g00290.1.am.mk, Zpz_sc00895.1.g00080.1.sm.mkhc, Zpz_sc01101.1.g00210.1.sm.mkhc, Zpz_sc00517.1.g00260.1.sm.mkhc, Zpz_sc04168.1.g00010.1.sm.mkhc, Zpz_sc00636.1.g00060.1.am.mk, Zpz_sc03824.1.g00050.1.am.mk, Zpz_sc04499.1.g00010.1.am.mk, Zpz_sc00011.1.g00270.1.am.mkhc, Zpz_sc03710.1.g00020.1.sm.mkhc, Zpz_sc01318.1.g00100.1.sm.mkhc, Zpz_sc02590.1.g00030.1.sm.mkhc, Zpz_sc03249.1.g00060.1.am.mk, Zpz_sc01464.1.g00060.1.sm.mkhc, Zpz_sc00113.1.g00320.1.am.mk, Zpz_sc01963.1.g00150.1.sm.mkhc, Zpz_sc02088.1.g00100.1.sm.mkhc, Zpz_sc00040.1.g00470.1.sm.mk, Zpz_sc00563.1.g00290.1.am.mk, Zpz_sc04822.1.g00020.1.sm.mk, Zpz_sc00174.1.g00120.1.am.mkhc,
Zpz_sc01230.1.g00190.1.sm.mkhc, Zpz_sc02089.1.g00080.1.sm.mkhc, Zpz_sc01799.1.g00070.1.sm.mk, Zpz_sc00381.1.g00280.1.sm.mkhc, Zpz_sc01084.1.g00120.1.sm.mkhc, Zpz_sc00097.1.g00160.1.sm.mkhc, Zpz_sc00592.1.g00010.1.am.mk, Zpz_sc01555.1.g00080.1.sm.mkhc, Zpz_sc02772.1.g00030.1.sm.mkhc, Zpz_sc02059.1.g00070.1.sm.mkhc, Zpz_sc00361.1.g00310.1.am.mk, Zpz_sc03217.1.g00010.1.am.mk, Zpz_sc00034.1.g00180.1.sm.mk, Zpz_sc00356.1.g00410.1.sm.mk, Zpz_sc00074.1.g00200.1.am.mk, Zpz_sc00919.1.g00090.1.am.mk, Zpz_sc01437.1.g00120.1.sm.mk, Zpz_sc01120.1.g00050.1.sm.mkhc, Zpz_sc00889.1.g00140.1.sm.mkhc, Zpz_sc03148.1.g00030.1.sm.mkhc, Zpz_sc00088.1.g00830.1.sm.mk, Zpz_sc00053.1.g00560.1.sm.mkhc, Zpz_sc02677.1.g00060.1.sm.mkhc, Zpz_sc01051.1.g00040.1.sm.mk, Zpz_sc01388.1.g00050.1.sm.mkhc,
Zpz_sc00232.1.g00100.1.am.mk, Zpz_sc01559.1.g00180.1.sm.mkhc, Zpz_sc00125.1.g00350.1.sm.mkhc, Zpz_sc00898.1.g00010.1.sm.mkhc, Zpz_sc00032.1.g00700.1.am.mkhc, Zpz_sc00627.1.g00030.1.am.mk, Zpz_sc00034.1.g00620.1.sm.mk, Zpz_sc01292.1.g00100.1.am.mk, Zpz_sc02606.1.g00030.1.am.mkhc, Zpz_sc00529.1.g00320.1.sm.mkhc, Zpz_sc00113.1.g00230.1.sm.mk, Zpz_sc01425.1.g00110.1.am.mk, Zpz_sc05178.1.g00010.1.sm.mk, Zpz_sc02985.1.g00040.1.am.mk, Zpz_sc00275.1.g00060.1.sm.mkhc, Zpz_sc00552.1.g00110.1.sm.mkhc, Zpz_sc02278.1.g00040.1.sm.mkhc, Zpz_sc00057.1.g00090.1.am.mk, Zpz_sc00563.1.g00200.1.sm.mk, Zpz_sc01494.1.g00120.1.am.mkhc, Zpz_sc00969.1.g00060.1.sm.mk, Zpz_sc02054.1.g00060.1.am.mk, Zpz_sc03059.1.g00060.1.am.mk, Zpz_sc01556.1.g00050.1.am.mk, Zpz_sc00060.1.g00670.1.am.mk,
Zpz_sc01223.1.g00080.1.sm.mkhc, Zpz_sc01657.1.g00190.1.am.mk, Zpz_sc00377.1.g00150.1.sm.mk, Zpz_sc00607.1.g00090.1.sm.mkhc, Zpz_sc00998.1.g00230.1.am.mk, Zpz_sc04484.1.g00010.1.sm.mkhc, Zpz_sc02243.1.g00160.1.sm.mk, Zpz_sc01721.1.g00060.1.sm.mkhc, Zpz_sc02118.1.g00020.1.am.mkhc, Zpz_sc00385.1.g00030.1.sm.mkhc, Zpz_sc00171.1.g00360.1.sm.mkhc, Zpz_sc00206.1.g00420.1.sm.mkhc, Zpz_sc01998.1.g00030.1.sm.mk, Zpz_sc00015.1.g00570.1.sm.mkhc, Zpz_sc03994.1.g00010.1.sm.mk, Zpz_sc00940.1.g00240.1.sm.mkhc, Zpz_sc04512.1.g00040.1.am.mk, Zpz_sc00702.1.g00070.1.sm.mkhc, Zpz_sc00723.1.g00080.1.sm.mk, Zpz_sc01435.1.g00040.1.am.mk, Zpz_sc00962.1.g00180.1.sm.mkhc, Zpz_sc03009.1.g00060.1.sm.mkhc, Zpz_sc00435.1.g00380.1.sm.mkhc, Zpz_sc01178.1.g00150.1.sm.mkhc, Zpz_sc00664.1.g00110.1.sm.mkhc,
Zpz_sc01500.1.g00030.1.sm.mk, Zpz_sc00699.1.g00370.1.sm.mk, Zpz_sc01336.1.g00120.1.sm.mkhc, Zpz_sc04623.1.g00010.1.sm.mk, Zpz_sc00120.1.g00700.1.sm.mkhc, Zpz_sc05076.1.g00020.1.sm.mk, Zpz_sc03926.1.g00030.1.am.mkhc, Zpz_sc00390.1.g00180.1.sm.mkhc, Zpz_sc00659.1.g00290.1.am.mk, Zpz_sc00435.1.g00400.1.sm.mkhc, Zpz_sc00462.1.g00040.1.am.mkhc, Zpz_sc02412.1.g00020.1.am.mk, Zpz_sc01684.1.g00070.1.sm.mkhc, Zpz_sc00273.1.g00040.1.sm.mkhc, Zpz_sc01443.1.g00140.1.sm.mkhc, Zpz_sc01790.1.g00040.1.am.mk, Zpz_sc00088.1.g00550.1.sm.mkhc, Zpz_sc02839.1.g00080.1.sm.mkhc, Zpz_sc00330.1.g00150.1.am.mk, Zpz_sc01827.1.g00120.1.sm.mk, Zpz_sc01365.1.g00140.1.am.mk, Zpz_sc01141.1.g00030.1.sm.mkhc, Zpz_sc05130.1.g00020.1.am.mk, Zpz_sc03825.1.g00030.1.am.mkhc, Zpz_sc00050.1.g00190.1.am.mk,
Zpz_sc02285.1.g00020.1.sm.mkhc, Zpz_sc01086.1.g00100.1.sm.mkhc, Zpz_sc00727.1.g00050.1.sm.mk, Zpz_sc00315.1.g00450.1.sm.mkhc, Zpz_sc00381.1.g00220.1.sm.mkhc, Zpz_sc02679.1.g00090.1.am.mk, Zpz_sc00524.1.g00220.1.am.mk, Zpz_sc01955.1.g00010.1.am.mk, Zpz_sc02109.1.g00130.1.am.mk, Zpz_sc03430.1.g00040.1.am.mkhc, Zpz_sc01027.1.g00210.1.am.mk, Zpz_sc01269.1.g00110.1.am.mk, Zpz_sc00373.1.g00140.1.sm.mkhc, Zpz_sc02598.1.g00040.1.sm.mkhc, Zpz_sc00554.1.g00120.1.sm.mkhc, Zpz_sc00206.1.g00030.1.sm.mkhc, Zpz_sc01771.1.g00050.1.sm.mkhc, Zpz_sc00778.1.g00140.1.sm.mkhc, Zpz_sc00410.1.g00160.1.sm.mk, Zpz_sc02676.1.g00030.1.am.mk, Zpz_sc01507.1.g00040.1.sm.mkhc, Zpz_sc00165.1.g00170.1.am.mk, Zpz_sc00117.1.g00190.1.am.mk, Zpz_sc05263.1.g00020.1.am.mk, Zpz_sc00210.1.g00350.1.sm.mk,
Zpz_sc00529.1.g00270.1.sm.mk, Zpz_sc00276.1.g00290.1.am.mk, Zpz_sc02904.1.g00060.1.es.mkhc, Zpz_sc00165.1.g00530.1.sm.mk, Zpz_sc00149.1.g00240.1.sm.mkhc, Zpz_sc02922.1.g00040.1.sm.mk, Zpz_sc00817.1.g00270.1.am.mk, Zpz_sc01828.1.g00100.1.sm.mk, Zpz_sc00167.1.g00260.1.am.mk, Zpz_sc04163.1.g00020.1.am.mk, Zpz_sc00121.1.g00430.1.sm.mkhc, Zpz_sc00117.1.g00180.1.am.mk, Zpz_sc02625.1.g00050.1.sm.mkhc, Zpz_sc02116.1.g00080.1.sm.mkhc, Zpz_sc01685.1.g00080.1.sm.mkhc, Zpz_sc02207.1.g00100.1.am.mk, Zpz_sc01510.1.g00090.1.sm.mkhc, Zpz_sc02508.1.g00080.1.sm.mk, Zpz_sc01228.1.g00180.1.sm.mk, Zpz_sc03377.1.g00030.1.am.mk, Zpz_sc01012.1.g00160.1.am.mk, Zpz_sc00382.1.g00050.1.sm.mkhc, Zpz_sc02400.1.g00080.1.sm.mk, Zpz_sc00650.1.g00330.1.am.mk, Zpz_sc00083.1.g00100.1.am.mk,
Zpz_sc00046.1.g00240.1.am.mk, Zpz_sc00357.1.g00180.1.am.mk, Zpz_sc00830.1.g00090.1.am.mk, Zpz_sc04642.1.g00020.1.sm.mk, Zpz_sc01367.1.g00020.1.am.mkhc, Zpz_sc04043.1.g00060.1.am.mk, Zpz_sc00045.1.g00210.1.sm.mk, Zpz_sc00109.1.g00650.1.am.mkhc, Zpz_sc02655.1.g00030.1.am.mkhc, Zpz_sc00032.1.g00020.1.am.mk, Zpz_sc00695.1.g00100.1.sm.mkhc, Zpz_sc02229.1.g00100.1.am.mk, Zpz_sc02919.1.g00100.1.am.mk, Zpz_sc00199.1.g00020.1.am.mk, Zpz_sc00298.1.g00250.1.am.mk, Zpz_sc00798.1.g00240.1.sm.mk, Zpz_sc02317.1.g00010.1.sm.mkhc, Zpz_sc02430.1.g00020.1.sm.mkhc, Zpz_sc00013.1.g00110.1.sm.mkhc, Zpz_sc01886.1.g00050.1.am.mk, Zpz_sc00459.1.g00130.1.sm.mk, Zpz_sc01103.1.g00060.1.sm.mkhc, Zpz_sc05089.1.g00040.1.am.mk, Zpz_sc01294.1.g00130.1.sm.mkhc, Zpz_sc04986.1.g00020.1.am.mk,
Zpz_sc00645.1.g00350.1.am.mk, Zpz_sc00055.1.g00250.1.am.mk, Zpz_sc01280.1.g00050.1.am.mkhc, Zpz_sc00472.1.g00200.1.sm.mkhc, Zpz_sc01184.1.g00060.1.am.mkhc, Zpz_sc00671.1.g00070.1.sm.mk, Zpz_sc00854.1.g00350.1.sm.mkhc, Zpz_sc02189.1.g00040.1.sm.mkhc, Zpz_sc00123.1.g00200.1.sm.mk, Zpz_sc02153.1.g00020.1.sm.mk, Zpz_sc00435.1.g00120.1.am.mk, Zpz_sc02825.1.g00030.1.sm.mkhc, Zpz_sc02569.1.g00020.1.am.mk, Zpz_sc01403.1.g00120.1.sm.mk, Zpz_sc01906.1.g00070.1.am.mk, Zpz_sc01662.1.g00150.1.sm.mkhc, Zpz_sc02841.1.g00080.1.sm.mkhc, Zpz_sc00017.1.g01460.1.am.mk, Zpz_sc01146.1.g00170.1.sm.mkhc, Zpz_sc00057.1.g00140.1.am.mk, Zpz_sc00039.1.g00840.1.sm.mk, Zpz_sc03669.1.g00020.1.sm.mk, Zpz_sc02988.1.g00020.1.am.mk, Zpz_sc00244.1.g00200.1.am.mk, Zpz_sc01657.1.g00070.1.sm.mk,
Zpz_sc00022.1.g00740.1.sm.mkhc, Zpz_sc00854.1.g00230.1.am.mk, Zpz_sc01064.1.g00050.1.sm.mkhc, Zpz_sc00261.1.g00390.1.sm.mkhc, Zpz_sc02133.1.g00140.1.am.mkhc, Zpz_sc00244.1.g00250.1.sm.mk, Zpz_sc00785.1.g00200.1.sm.mkhc, Zpz_sc00251.1.g00310.1.am.mk, Zpz_sc00012.1.g00880.1.am.mk, Zpz_sc04601.1.g00010.1.sm.mkhc, Zpz_sc01250.1.g00230.1.sm.mk, Zpz_sc00095.1.g00220.1.am.mk, Zpz_sc01084.1.g00160.1.am.mk, Zpz_sc00227.1.g00420.1.sm.mk, Zpz_sc01432.1.g00030.1.am.mk, Zpz_sc04221.1.g00020.1.sm.mkhc, Zpz_sc02527.1.g00010.1.sm.mkhc, Zpz_sc01104.1.g00110.1.sm.mk, Zpz_sc02666.1.g00060.1.am.mkhc, Zpz_sc01717.1.g00080.1.sm.mkhc, Zpz_sc00002.1.g00420.1.am.mk, Zpz_sc02837.1.g00040.1.sm.mkhc, Zpz_sc00063.1.g00420.1.am.mk, Zpz_sc00012.1.g00550.1.am.mk, Zpz_sc01251.1.g00040.1.am.mkhc,
Zpz_sc01101.1.g00250.1.am.mk, Zpz_sc00007.1.g01470.1.am.mk, Zpz_sc04109.1.g00040.1.am.mk, Zpz_sc00495.1.g00220.1.sm.mkhc, Zpz_sc03546.1.g00030.1.sm.mk, Zpz_sc01722.1.g00050.1.am.mkhc, Zpz_sc01689.1.g00190.1.am.mk, Zpz_sc00356.1.g00400.1.es.mkhc, Zpz_sc01255.1.g00010.1.am.mk, Zpz_sc00117.1.g00100.1.sm.mkhc, Zpz_sc00435.1.g00180.1.am.mk, Zpz_sc04651.1.g00040.1.es.mkhc, Zpz_sc01482.1.g00200.1.sm.mkhc, Zpz_sc01360.1.g00040.1.am.mk, Zpz_sc01337.1.g00090.1.sm.mk, Zpz_sc03660.1.g00020.1.sm.mk, Zpz_sc03215.1.g00010.1.sm.mkhc, Zpz_sc01496.1.g00140.1.sm.mkhc, Zpz_sc01257.1.g00040.1.sm.mk, Zpz_sc01603.1.g00010.1.sm.mkhc, Zpz_sc00243.1.g00330.1.sm.mkhc, Zpz_sc02300.1.g00080.1.sm.mkhc, Zpz_sc01110.1.g00110.1.sm.mkhc, Zpz_sc02600.1.g00080.1.sm.mkhc, Zpz_sc00035.1.g00450.1.sm.mk,
Zpz_sc00783.1.g00080.1.am.mkhc, Zpz_sc00284.1.g00050.1.sm.mk, Zpz_sc01101.1.g00200.1.sm.mk, Zpz_sc01584.1.g00140.1.am.mk, Zpz_sc04553.1.g00060.1.sm.mkhc, Zpz_sc01845.1.g00050.1.am.mk, Zpz_sc00746.1.g00140.1.am.mk, Zpz_sc01729.1.g00060.1.sm.mk, Zpz_sc01536.1.g00080.1.sm.mkhc, Zpz_sc02569.1.g00010.1.am.mk, Zpz_sc00171.1.g00150.1.sm.mkhc, Zpz_sc00660.1.g00110.1.am.mk, Zpz_sc00354.1.g00150.1.sm.mk, Zpz_sc00062.1.g00680.1.sm.mkhc, Zpz_sc01713.1.g00070.1.sm.mk, Zpz_sc00483.1.g00450.1.sm.mkhc, Zpz_sc04832.1.g00020.1.am.mkhc, Zpz_sc00336.1.g00440.1.sm.mkhc, Zpz_sc01733.1.g00190.1.sm.mkhc, Zpz_sc00026.1.g00970.1.sm.mkhc, Zpz_sc00104.1.g00180.1.sm.mkhc, Zpz_sc00055.1.g00100.1.sm.mk, Zpz_sc00700.1.g00110.1.am.mk, Zpz_sc00007.1.g00370.1.am.mk, Zpz_sc03597.1.g00010.1.am.mk,
Zpz_sc02095.1.g00170.1.sm.mk, Zpz_sc00058.1.g00250.1.sm.mkhc, Zpz_sc00366.1.g00020.1.sm.mkhc, Zpz_sc00609.1.g00260.1.sm.mkhc, Zpz_sc04489.1.g00040.1.sm.mk, Zpz_sc01238.1.g00060.1.sm.mkhc, Zpz_sc00590.1.g00110.1.sm.mkhc, Zpz_sc00031.1.g00050.1.sm.mk, Zpz_sc02040.1.g00070.1.sm.mkhc, Zpz_sc00208.1.g00410.1.sm.mk, Zpz_sc00527.1.g00400.1.sm.mk, Zpz_sc02473.1.g00040.1.sm.mkhc, Zpz_sc02440.1.g00130.1.sm.mkhc, Zpz_sc00717.1.g00260.1.es.mkhc, Zpz_sc00154.1.g00210.1.sm.mkhc, Zpz_sc00239.1.g00040.1.am.mk, Zpz_sc00732.1.g00140.1.sm.mkhc, Zpz_sc01825.1.g00090.1.sm.mkhc, Zpz_sc00671.1.g00220.1.am.mk, Zpz_sc00290.1.g00210.1.sm.mk, Zpz_sc01957.1.g00050.1.sm.mk, Zpz_sc00055.1.g00070.1.sm.mk, Zpz_sc00595.1.g00100.1.sm.mk, Zpz_sc02016.1.g00130.1.sm.mkhc, Zpz_sc00013.1.g00660.1.sm.mkhc,
Zpz_sc00121.1.g00280.1.am.mk, Zpz_sc01230.1.g00220.1.am.mkhc, Zpz_sc00505.1.g00070.1.am.mk, Zpz_sc00096.1.g00180.1.sm.mk, Zpz_sc03849.1.g00010.1.sm.mkhc, Zpz_sc00389.1.g00380.1.am.mkhc, Zpz_sc03882.1.g00060.1.sm.mk, Zpz_sc00113.1.g00510.1.sm.mkhc, Zpz_sc01852.1.g00080.1.sm.mkhc, Zpz_sc04304.1.g00020.1.am.mk, Zpz_sc00721.1.g00300.1.sm.mk, Zpz_sc02495.1.g00070.1.sm.mk, Zpz_sc00644.1.g00260.1.am.mkhc, Zpz_sc01317.1.g00070.1.sm.mk, Zpz_sc00236.1.g00300.1.sm.mk, Zpz_sc00024.1.g00710.1.am.mk, Zpz_sc00197.1.g00090.1.am.mk, Zpz_sc02558.1.g00050.1.sm.mkhc, Zpz_sc02913.1.g00050.1.sm.mkhc, Zpz_sc00003.1.g00250.1.sm.mk, Zpz_sc00483.1.g00010.1.sm.mk, Zpz_sc01013.1.g00170.1.sm.mk, Zpz_sc01485.1.g00170.1.am.mk, Zpz_sc00419.1.g00050.1.sm.mkhc, Zpz_sc00744.1.g00140.1.sm.mk,
Zpz_sc00237.1.g00560.1.am.mk, Zpz_sc00048.1.g00310.1.sm.mkhc, Zpz_sc02891.1.g00040.1.am.mk, Zpz_sc02024.1.g00030.1.am.mk, Zpz_sc01827.1.g00060.1.am.mkhc, Zpz_sc00894.1.g00060.1.am.mkhc, Zpz_sc00115.1.g00130.1.sm.mkhc, Zpz_sc00893.1.g00180.1.sm.mk, Zpz_sc00022.1.g00510.1.sm.mkhc, Zpz_sc03970.1.g00040.1.am.mk, Zpz_sc00014.1.g00120.1.am.mk, Zpz_sc00984.1.g00010.1.am.mk, Zpz_sc00623.1.g00150.1.am.mk, Zpz_sc00080.1.g00270.1.sm.mk, Zpz_sc00234.1.g00450.1.sm.mk, Zpz_sc00957.1.g00280.1.sm.mk, Zpz_sc01008.1.g00290.1.am.mk, Zpz_sc05188.1.g00010.1.am.mk, Zpz_sc00530.1.g00330.1.sm.mkhc, Zpz_sc00528.1.g00160.1.am.mk, Zpz_sc04265.1.g00040.1.sm.mkhc, Zpz_sc00029.1.g00250.1.sm.mkhc, Zpz_sc00079.1.g00610.1.sm.mk, Zpz_sc02446.1.g00080.1.sm.mkhc, Zpz_sc01163.1.g00160.1.sm.mkhc,
Zpz_sc00002.1.g01280.1.am.mk, Zpz_sc00461.1.g00090.1.am.mk, Zpz_sc00004.1.g00590.1.am.mk, Zpz_sc00483.1.g00110.1.sm.mk, Zpz_sc00760.1.g00170.1.sm.mk, Zpz_sc01045.1.g00360.1.am.mk, Zpz_sc00034.1.g00470.1.am.mk, Zpz_sc03725.1.g00010.1.sm.mk, Zpz_sc00259.1.g00490.1.sm.mk, Zpz_sc00058.1.g00520.1.am.mk, Zpz_sc01587.1.g00010.1.am.mkhc, Zpz_sc00002.1.g00220.1.sm.mk, Zpz_sc00276.1.g00150.1.am.mkhc, Zpz_sc02995.1.g00040.1.sm.mk, Zpz_sc01134.1.g00060.1.am.mk, Zpz_sc00382.1.g00390.1.am.mk, Zpz_sc00279.1.g00590.1.sm.mk, Zpz_sc00245.1.g00220.1.am.mk, Zpz_sc00091.1.g00270.1.sm.mkhc, Zpz_sc00844.1.g00220.1.am.mk, Zpz_sc00798.1.g00210.1.am.mk, Zpz_sc00688.1.g00170.1.sm.mkhc, Zpz_sc00097.1.g00050.1.sm.mkhc, Zpz_sc02239.1.g00060.1.am.mkhc, Zpz_sc01133.1.g00010.1.am.mkhc,
Zpz_sc00058.1.g00850.1.sm.mk, Zpz_sc01087.1.g00060.1.sm.mk, Zpz_sc02676.1.g00070.1.sm.mk, Zpz_sc03480.1.g00020.1.sm.mk, Zpz_sc00539.1.g00060.1.am.mk, Zpz_sc01731.1.g00010.1.am.mk, Zpz_sc00115.1.g00320.1.sm.mk, Zpz_sc00970.1.g00170.1.sm.mkhc, Zpz_sc01607.1.g00140.1.sm.mkhc, Zpz_sc00115.1.g00400.1.sm.mkhc, Zpz_sc03840.1.g00010.1.am.mk, Zpz_sc02452.1.g00040.1.sm.mkhc, Zpz_sc03229.1.g00090.1.sm.mk, Zpz_sc00588.1.g00210.1.es.mkhc, Zpz_sc00475.1.g00150.1.sm.mkhc, Zpz_sc03538.1.g00030.1.sm.mk, Zpz_sc00377.1.g00220.1.sm.mkhc, Zpz_sc03615.1.g00030.1.sm.mk, Zpz_sc03147.1.g00060.1.sm.mkhc, Zpz_sc00670.1.g00260.1.sm.mkhc, Zpz_sc00876.1.g00140.1.sm.mk, Zpz_sc00556.1.g00170.1.sm.mk, Zpz_sc04119.1.g00010.1.sm.mkhc, Zpz_sc02845.1.g00080.1.am.mk, Zpz_sc00192.1.g00280.1.sm.mk,
Zpz_sc00298.1.g00080.1.am.mk, Zpz_sc02610.1.g00110.1.sm.mkhc, Zpz_sc00699.1.g00150.1.sm.mk, Zpz_sc02620.1.g00060.1.sm.mkhc, Zpz_sc00957.1.g00130.1.sm.mkhc, Zpz_sc00983.1.g00080.1.am.mkhc, Zpz_sc00499.1.g00240.1.sm.mkhc, Zpz_sc00838.1.g00200.1.sm.mkhc, Zpz_sc01789.1.g00060.1.sm.mkhc, Zpz_sc00107.1.g00060.1.am.mk, Zpz_sc03594.1.g00010.1.am.mk, Zpz_sc00181.1.g00440.1.am.mk, Zpz_sc02741.1.g00040.1.sm.mkhc, Zpz_sc02796.1.g00120.1.sm.mk, Zpz_sc04450.1.g00010.1.sm.mk, Zpz_sc00839.1.g00030.1.sm.mkhc, Zpz_sc00002.1.g01780.1.sm.mk, Zpz_sc00803.1.g00010.1.am.mk, Zpz_sc03484.1.g00030.1.sm.mk, Zpz_sc03290.1.g00020.1.am.mkhc, Zpz_sc02391.1.g00100.1.sm.mkhc, Zpz_sc01988.1.g00050.1.sm.mkhc, Zpz_sc02967.1.g00060.1.am.mk, Zpz_sc00279.1.g00520.1.am.mk, Zpz_sc01213.1.g00120.1.am.mk,
Zpz_sc00714.1.g00250.1.sm.mkhc, Zpz_sc00778.1.g00080.1.sm.mkhc, Zpz_sc02816.1.g00030.1.sm.mkhc, Zpz_sc01770.1.g00070.1.am.mk, Zpz_sc01373.1.g00050.1.sm.mk, Zpz_sc00110.1.g00220.1.sm.mk, Zpz_sc00865.1.g00090.1.sm.mk, Zpz_sc02122.1.g00050.1.sm.mk, Zpz_sc00373.1.g00070.1.sm.mkhc, Zpz_sc00385.1.g00110.1.sm.mkhc, Zpz_sc02717.1.g00070.1.sm.mk, Zpz_sc00970.1.g00100.1.am.mkhc, Zpz_sc00556.1.g00190.1.sm.mkhc, Zpz_sc00628.1.g00120.1.sm.mk, Zpz_sc00620.1.g00070.1.am.mk, Zpz_sc00803.1.g00110.1.sm.mkhc, Zpz_sc00025.1.g00490.1.sm.mkhc, Zpz_sc01162.1.g00080.1.sm.mkhc, Zpz_sc04145.1.g00070.1.sm.mk, Zpz_sc00858.1.g00210.1.am.mkhc, Zpz_sc00130.1.g00320.1.sm.mkhc, Zpz_sc04278.1.g00010.1.sm.mkhc, Zpz_sc00251.1.g00200.1.sm.mkhc, Zpz_sc00172.1.g00400.1.am.mk, Zpz_sc01618.1.g00190.1.sm.mkhc,
Zpz_sc02813.1.g00030.1.sm.mk, Zpz_sc00843.1.g00240.1.am.mkhc, Zpz_sc00007.1.g00500.1.am.mk, Zpz_sc00801.1.g00060.1.am.mk, Zpz_sc01668.1.g00010.1.am.mk, Zpz_sc00292.1.g00210.1.sm.mkhc, Zpz_sc00525.1.g00020.1.sm.mkhc, Zpz_sc00017.1.g00630.1.am.mkhc, Zpz_sc00001.1.g02490.1.sm.mk, Zpz_sc01510.1.g00100.1.sm.mkhc, Zpz_sc00521.1.g00270.1.sm.mkhc, Zpz_sc03750.1.g00050.1.am.mk, Zpz_sc00148.1.g00090.1.sm.mk, Zpz_sc01098.1.g00200.1.sm.mk, Zpz_sc00034.1.g00660.1.am.mk, Zpz_sc03275.1.g00050.1.sm.mkhc, Zpz_sc00801.1.g00170.1.sm.mkhc, Zpz_sc01398.1.g00080.1.am.mk, Zpz_sc00181.1.g00340.1.am.mk, Zpz_sc00428.1.g00050.1.sm.mkhc, Zpz_sc01643.1.g00010.1.am.mk, Zpz_sc00160.1.g00340.1.sm.mkhc, Zpz_sc03246.1.g00050.1.am.mk, Zpz_sc00227.1.g00410.1.am.mk, Zpz_sc00636.1.g00250.1.sm.mkhc,
Zpz_sc02680.1.g00040.1.am.mk, Zpz_sc00274.1.g00270.1.am.mk, Zpz_sc03988.1.g00040.1.sm.mk, Zpz_sc05170.1.g00020.1.am.mk, Zpz_sc02588.1.g00020.1.sm.mkhc, Zpz_sc02882.1.g00020.1.am.mk, Zpz_sc01619.1.g00060.1.sm.mk, Zpz_sc02102.1.g00060.1.sm.mkhc, Zpz_sc00588.1.g00010.1.am.mk, Zpz_sc00053.1.g00140.1.am.mk, Zpz_sc01989.1.g00030.1.es.mkhc, Zpz_sc00235.1.g00510.1.sm.mkhc, Zpz_sc00015.1.g00990.1.sm.mk, Zpz_sc00889.1.g00300.1.am.mkhc, Zpz_sc00815.1.g00070.1.sm.mkhc, Zpz_sc04046.1.g00080.1.am.mk, Zpz_sc00008.1.g01430.1.sm.mkhc, Zpz_sc02953.1.g00020.1.es.mkhc, Zpz_sc00032.1.g00630.1.am.mkhc, Zpz_sc00349.1.g00280.1.sm.mkhc, Zpz_sc01322.1.g00080.1.am.mk, Zpz_sc02887.1.g00050.1.am.mk, Zpz_sc00046.1.g01040.1.sm.mkhc, Zpz_sc00042.1.g00300.1.sm.mkhc, Zpz_sc01829.1.g00070.1.sm.mkhc,
Zpz_sc02310.1.g00010.1.sm.mkhc, Zpz_sc00095.1.g00270.1.am.mkhc, Zpz_sc02794.1.g00070.1.am.mk, Zpz_sc03315.1.g00020.1.sm.mkhc, Zpz_sc00890.1.g00080.1.sm.mkhc, Zpz_sc00220.1.g00050.1.sm.mkhc, Zpz_sc00223.1.g00110.1.sm.mkhc, Zpz_sc00148.1.g00130.1.sm.mk, Zpz_sc01826.1.g00090.1.am.mk, Zpz_sc00032.1.g00830.1.am.mk, Zpz_sc01982.1.g00060.1.am.mk, Zpz_sc01579.1.g00050.1.am.mk, Zpz_sc02688.1.g00050.1.sm.mk, Zpz_sc02189.1.g00090.1.am.mk, Zpz_sc00164.1.g00220.1.sm.mk, Zpz_sc00957.1.g00050.1.am.mk, Zpz_sc00349.1.g00040.1.am.mk, Zpz_sc03627.1.g00020.1.sm.mkhc, Zpz_sc00576.1.g00180.1.sm.mkhc, Zpz_sc03136.1.g00050.1.sm.mkhc, Zpz_sc00915.1.g00150.1.sm.mk, Zpz_sc00053.1.g00300.1.sm.mk, Zpz_sc00017.1.g00850.1.sm.mkhc, Zpz_sc00223.1.g00190.1.am.mkhc, Zpz_sc00130.1.g00630.1.am.mk,
Zpz_sc04330.1.g00030.1.sm.mkhc, Zpz_sc00080.1.g00210.1.sm.mkhc, Zpz_sc00014.1.g00180.1.sm.mk, Zpz_sc04684.1.g00020.1.sm.mkhc, Zpz_sc02646.1.g00030.1.am.mk, Zpz_sc00866.1.g00160.1.am.mk, Zpz_sc00557.1.g00210.1.am.mk, Zpz_sc02744.1.g00040.1.sm.mk, Zpz_sc01150.1.g00110.1.sm.mkhc, Zpz_sc02228.1.g00070.1.sm.mk, Zpz_sc03380.1.g00040.1.am.mk, Zpz_sc03545.1.g00060.1.sm.mkhc, Zpz_sc00986.1.g00130.1.sm.mkhc, Zpz_sc00044.1.g00010.1.sm.mkhc, Zpz_sc01194.1.g00130.1.am.mk, Zpz_sc03627.1.g00010.1.am.mk, Zpz_sc00146.1.g00590.1.sm.mkhc, Zpz_sc03597.1.g00090.1.am.mk, Zpz_sc03669.1.g00030.1.am.mkhc, Zpz_sc00444.1.g00180.1.am.mk, Zpz_sc00780.1.g00130.1.sm.mkhc, Zpz_sc02694.1.g00020.1.sm.mkhc, Zpz_sc01655.1.g00080.1.sm.mkhc, Zpz_sc00498.1.g00100.1.sm.mkhc, Zpz_sc00508.1.g00020.1.sm.mk,
Zpz_sc02777.1.g00040.1.sm.mkhc, Zpz_sc02427.1.g00080.1.sm.mkhc, Zpz_sc00259.1.g00500.1.am.mk, Zpz_sc01109.1.g00180.1.am.mk, Zpz_sc02237.1.g00040.1.sm.mkhc, Zpz_sc03893.1.g00010.1.am.mk, Zpz_sc00794.1.g00020.1.am.mk, Zpz_sc00358.1.g00100.1.sm.mkhc, Zpz_sc02905.1.g00050.1.sm.mk, Zpz_sc00057.1.g00430.1.sm.mk, Zpz_sc00735.1.g00220.1.sm.mk, Zpz_sc01555.1.g00100.1.sm.mk, Zpz_sc00108.1.g00480.1.am.mk, Zpz_sc01506.1.g00050.1.sm.mk, Zpz_sc00403.1.g00020.1.sm.mkhc, Zpz_sc00046.1.g00270.1.sm.mkhc, Zpz_sc03992.1.g00040.1.am.mkhc, Zpz_sc03873.1.g00050.1.sm.mkhc, Zpz_sc03839.1.g00030.1.am.mk, Zpz_sc00039.1.g00180.1.am.mkhc, Zpz_sc00435.1.g00250.1.sm.mk, Zpz_sc00155.1.g00450.1.sm.mkhc, Zpz_sc01502.1.g00060.1.sm.mk, Zpz_sc01243.1.g00010.1.am.mk, Zpz_sc02777.1.g00030.1.am.mk,
Zpz_sc01547.1.g00140.1.sm.mk, Zpz_sc00506.1.g00170.1.am.mk, Zpz_sc03126.1.g00020.1.sm.mk, Zpz_sc02065.1.g00030.1.am.mkhc, Zpz_sc00539.1.g00290.1.am.mk, Zpz_sc00060.1.g00930.1.am.mkhc, Zpz_sc01315.1.g00110.1.sm.mkhc, Zpz_sc01140.1.g00180.1.sm.mk, Zpz_sc00001.1.g00630.1.am.mk, Zpz_sc00302.1.g00150.1.am.mk, Zpz_sc00360.1.g00290.1.sm.mkhc, Zpz_sc02625.1.g00010.1.sm.mkhc, Zpz_sc00161.1.g00300.1.sm.mkhc, Zpz_sc00357.1.g00170.1.sm.mk, Zpz_sc01060.1.g00040.1.sm.mkhc, Zpz_sc01831.1.g00070.1.sm.mkhc, Zpz_sc02037.1.g00090.1.sm.mk, Zpz_sc00418.1.g00180.1.sm.mk, Zpz_sc01152.1.g00010.1.sm.mkhc, Zpz_sc03013.1.g00020.1.sm.mkhc, Zpz_sc00376.1.g00140.1.sm.mkhc, Zpz_sc04897.1.g00030.1.am.mk, Zpz_sc03655.1.g00010.1.sm.mkhc, Zpz_sc00113.1.g00270.1.am.mk, Zpz_sc00036.1.g00990.1.sm.mkhc,
Zpz_sc00053.1.g00150.1.sm.mkhc, Zpz_sc01694.1.g00120.1.am.mk, Zpz_sc02009.1.g00140.1.sm.mk, Zpz_sc05153.1.g00010.1.am.mk, Zpz_sc01045.1.g00310.1.sm.mkhc, Zpz_sc00486.1.g00130.1.sm.mk, Zpz_sc01086.1.g00170.1.am.mkhc, Zpz_sc00448.1.g00100.1.sm.mk, Zpz_sc00856.1.g00270.1.am.mkhc, Zpz_sc01785.1.g00120.1.sm.mkhc, Zpz_sc01212.1.g00020.1.am.mk, Zpz_sc02458.1.g00090.1.am.mkhc, Zpz_sc00161.1.g00430.1.sm.mkhc, Zpz_sc01976.1.g00020.1.am.mkhc, Zpz_sc00276.1.g00050.1.am.mk, Zpz_sc00838.1.g00260.1.sm.mkhc, Zpz_sc00036.1.g00080.1.am.mk, Zpz_sc00839.1.g00040.1.am.mk, Zpz_sc00008.1.g01030.1.sm.mkhc, Zpz_sc00734.1.g00070.1.am.mk, Zpz_sc00196.1.g00500.1.sm.mkhc, Zpz_sc00764.1.g00300.1.am.mk, Zpz_sc01720.1.g00050.1.sm.mk, Zpz_sc01509.1.g00020.1.es.mkhc, Zpz_sc00544.1.g00140.1.am.mk,
Zpz_sc01680.1.g00190.1.am.mk, Zpz_sc00002.1.g00600.1.sm.mk, Zpz_sc02072.1.g00100.1.sm.mkhc, Zpz_sc01379.1.g00100.1.am.mk, Zpz_sc00986.1.g00170.1.am.mk, Zpz_sc00614.1.g00250.1.am.mk, Zpz_sc02198.1.g00070.1.am.mk, Zpz_sc00024.1.g00240.1.sm.mk, Zpz_sc01140.1.g00110.1.sm.mkhc, Zpz_sc01796.1.g00020.1.sm.mkhc, Zpz_sc01987.1.g00020.1.sm.mkhc, Zpz_sc00365.1.g00030.1.sm.mkhc, Zpz_sc01453.1.g00030.1.sm.mkhc, Zpz_sc00322.1.g00570.1.sm.mkhc, Zpz_sc03187.1.g00010.1.sm.mkhc, Zpz_sc00421.1.g00410.1.sm.mk, Zpz_sc01324.1.g00170.1.sm.mkhc, Zpz_sc00677.1.g00120.1.am.mk, Zpz_sc00024.1.g00350.1.am.mkhc, Zpz_sc00385.1.g00180.1.sm.mk, Zpz_sc01633.1.g00120.1.am.mk, Zpz_sc00164.1.g00260.1.sm.mkhc, Zpz_sc00288.1.g00040.1.am.mkhc, Zpz_sc00315.1.g00010.1.sm.mkhc, Zpz_sc01795.1.g00030.1.am.mk
